Isopentenyl diphosphate biosynthesis via mevalonate pathway in Juglans regia

Class: Isoprenoid biosynthesis. Proteins placed by automatic annotation (unreviewed entries).

Sub-pathway: isopentenyl diphosphate from (R)-mevalonate
Step 1 of 3: mevalonate kinase (EC 2.7.1.36). Genes: LOC108983826 (A0A2I4DVH3)
  (R)-mevalonate + ATP = (R)-5-phosphomevalonate + ADP + H(+) [RHEA:17065]

Not placed at a step:
Other members. Genes: LOC109008326 (A0A2I4GJ45), LOC109010180 (A0A2I4GRE1)
